NAD biosynthesis in Sutterella megalosphaeroides 6FBBBH3

Genome GCF_003609995.1 (Betaproteobacteria); 6 of 9 orthologous groups present.

- NadB, Aspartate oxidase (COG0029; EC 1.4.3.16): S6FBBBH3_RS03595 (WP_170143805.1, 506 aa), S6FBBBH3_RS05030 (WP_120176708.1, 511 aa), S6FBBBH3_RS06490 (WP_120176975.1, 585 aa), S6FBBBH3_RS06815 (WP_120177032.1, 504 aa), S6FBBBH3_RS07260 (WP_120177115.1, 497 aa), S6FBBBH3_RS07305 (WP_120177124.1, 522 aa), S6FBBBH3_RS07335 (WP_120177130.1, 597 aa), S6FBBBH3_RS08370 (WP_120177318.1, 511 aa), S6FBBBH3_RS09405 (WP_120177499.1, 525 aa)
- NadC, Nicotinate-nucleotide pyrophosphorylase (COG0157; EC 2.4.2.19): S6FBBBH3_RS10470 (WP_120177672.1, 283 aa)
- PncB, Nicotinate phosphoribosyltransferase (COG1488; EC 6.3.4.21): S6FBBBH3_RS09700 (WP_120177543.1, 390 aa)
- NadD, Nicotinate mononucleotide adenylyltransferase (COG1057; EC 2.7.7.18): S6FBBBH3_RS10785 (WP_120177722.1, 226 aa)
- NadE, NAD+ synthase (COG0171; EC 6.3.1.5): S6FBBBH3_RS10515 (WP_120177680.1, 483 aa)
- PncC, Nicotinamide mononucleotide deamidase (COG1546; EC 3.5.1.42): S6FBBBH3_RS02010 (WP_120176189.1, 180 aa)
Not found in this genome: NadA (COG0379), NadR (COG1056), NadR3 (COG3172)
